S-adenosyl-L-methionine biosynthesis in Bacteroides luti

Class: Amino-acid biosynthesis. Proteins placed by automatic annotation (unreviewed entries).

Sub-pathway: S-adenosyl-L-methionine from L-methionine
Step 1 of 1: methionine adenosyltransferase (EC 2.5.1.6). Genes: metK (SAMN05444405_10598, A0A1M4YVS4)
  L-methionine + ATP + H2O = S-adenosyl-L-methionine + phosphate + diphosphate [RHEA:21080]
